Gut microbiome atlas model msp_0826: Sphingolipid metabolism
Organism: unclassified Anaeroplasmataceae (metagenomic species pangenome msp_0826)
4 reactions.
The model file names no subsystems; reactions are grouped by the subsystem or pathway that their identifiers have in BiGG, VMH, KEGG or MetaCyc, so a group may be only a fragment of its pathway.

- H2O + Sphingomyelin → Ceramide + Phosphocholine in the cytosol. Sphingomyelin cholinephosphohydrolase (EC 3.1.4.12), no gene assigned.
- H2O + LacCer → beta D-Galactose + Glucocerebroside in the cytosol. beta-D-Galactosyl-1,4-beta-D-glucosylceramide galactohydrolase (EC 3.2.1.23), no gene assigned.
- H2O + LacCer → Galactose + Glucocerebroside in the cytosol. beta-D-Galactosyl-1,4-beta-D-glucosylceramide galactohydrolase (EC 3.2.1.23), no gene assigned.
- H2O + Digalactosylceramide → Galactose + Cerebroside in the cytosol. Digalactosylceramide galactohydrolase (EC 3.2.1.22), no gene assigned.